One subsystem of 61621 (GEMsforTrophicLevels), a genome-scale metabolic model of Rhinopithecus bieti: 29 reactions and 1 gene.

- [ACP] + propanoyl-CoA -> CoA + propanoyl-[ACP] in the cytosol. HMR_2227 (EC 2.3.1.85), encoded by FASN.
- H+ + malonyl-[ACP] + propanoyl-[ACP] -> [ACP] + 3-oxopentanoyl-[ACP] + CO2 in the cytosol. HMR_2228 (EC 2.3.1.85), encoded by FASN.
- 3-oxopentanoyl-[ACP] + H+ + NADPH -> 3-hydroxypentanoyl-[ACP] + NADP+ in the cytosol. HMR_2229 (EC 2.3.1.85), encoded by FASN.
- 3-hydroxypentanoyl-[ACP] -> (2E)-pentenoyl-[ACP] + H2O in the cytosol. HMR_2230 (EC 2.3.1.85), encoded by FASN.
- (2E)-pentenoyl-[ACP] + H+ + NADPH -> NADP+ + pentanoyl-[ACP] in the cytosol. HMR_2231 (EC 2.3.1.85), encoded by FASN.
- H+ + malonyl-[ACP] + pentanoyl-[ACP] -> [ACP] + 3-oxoheptanoyl-[ACP] + CO2 in the cytosol. HMR_2232 (EC 2.3.1.85), encoded by FASN.
- 3-oxoheptanoyl-[ACP] + H+ + NADPH -> 3-hydroxyheptanoyl-[ACP] + NADP+ in the cytosol. HMR_2233 (EC 2.3.1.85), encoded by FASN.
- 3-hydroxyheptanoyl-[ACP] -> (2E)-heptenoyl-[ACP] + H2O in the cytosol. HMR_2234 (EC 2.3.1.85), encoded by FASN.
- (2E)-heptenoyl-[ACP] + H+ + NADPH -> heptanoyl-[ACP] + NADP+ in the cytosol. HMR_2235 (EC 2.3.1.85), encoded by FASN.
- H+ + heptanoyl-[ACP] + malonyl-[ACP] -> [ACP] + 3-oxononanoyl-[ACP] + CO2 in the cytosol. HMR_2236 (EC 2.3.1.85), encoded by FASN.
- 3-oxononanoyl-[ACP] + H+ + NADPH -> 3-hydroxynonanoyl-[ACP] + NADP+ in the cytosol. HMR_2237 (EC 2.3.1.85), encoded by FASN.
- 3-hydroxynonanoyl-[ACP] -> (2E)-nonenoyl-[ACP] + H2O in the cytosol. HMR_2238 (EC 2.3.1.85), encoded by FASN.
- (2E)-nonenoyl-[ACP] + H+ + NADPH -> NADP+ + nonanoyl-[ACP] in the cytosol. HMR_2239 (EC 2.3.1.85), encoded by FASN.
- H+ + malonyl-[ACP] + nonanoyl-[ACP] -> [ACP] + 3-oxoundecanoyl-[ACP] + CO2 in the cytosol. HMR_2240 (EC 2.3.1.85), encoded by FASN.
- 3-oxoundecanoyl-[ACP] + H+ + NADPH -> 3-hydroxyundecanoyl-[ACP] + NADP+ in the cytosol. HMR_2241 (EC 2.3.1.85), encoded by FASN.
- 3-hydroxyundecanoyl-[ACP] -> (2E)-undecenoyl-[ACP] + H2O in the cytosol. HMR_2242 (EC 2.3.1.85), encoded by FASN.
- (2E)-undecenoyl-[ACP] + H+ + NADPH -> NADP+ + undecanoyl-[ACP] in the cytosol. HMR_2243 (EC 2.3.1.85), encoded by FASN.
- H+ + malonyl-[ACP] + undecanoyl-[ACP] -> [ACP] + 3-oxotridecanoyl-[ACP] + CO2 in the cytosol. HMR_2244 (EC 2.3.1.85), encoded by FASN.
- 3-oxotridecanoyl-[ACP] + H+ + NADPH -> 3-hydroxytridecanoyl-[ACP] + NADP+ in the cytosol. HMR_2245 (EC 2.3.1.85), encoded by FASN.
- 3-hydroxytridecanoyl-[ACP] -> (2E)-tridecenoyl-[ACP] + H2O in the cytosol. HMR_2246 (EC 2.3.1.85), encoded by FASN.
- (2E)-tridecenoyl-[ACP] + H+ + NADPH -> NADP+ + tridecanoyl-[ACP] in the cytosol. HMR_2247 (EC 2.3.1.85), encoded by FASN.
- H+ + malonyl-[ACP] + tridecanoyl-[ACP] -> [ACP] + 3-oxopentadecanoyl-[ACP] + CO2 in the cytosol. HMR_2249 (EC 2.3.1.85), encoded by FASN.
- 3-oxopentadecanoyl-[ACP] + H+ + NADPH -> 3-hydroxypentadecanoyl-[ACP] + NADP+ in the cytosol. HMR_2250 (EC 2.3.1.85), encoded by FASN.
- 3-hydroxypentadecanoyl-[ACP] -> (2E)-pentadecenoyl-[ACP] + H2O in the cytosol. HMR_2251 (EC 2.3.1.85), encoded by FASN.
- (2E)-pentadecenoyl-[ACP] + H+ + NADPH -> NADP+ + pentadecanoyl-[ACP] in the cytosol. HMR_2252 (EC 2.3.1.85), encoded by FASN.
- H+ + malonyl-[ACP] + pentadecanoyl-[ACP] -> [ACP] + 3-oxoheptadecanoyl-[ACP] + CO2 in the cytosol. HMR_2254 (EC 2.3.1.85), encoded by FASN.
- 3-oxoheptadecanoyl-[ACP] + H+ + NADPH -> 3-hydroxyheptadecanoyl-[ACP] + NADP+ in the cytosol. HMR_2255 (EC 2.3.1.85), encoded by FASN.
- 3-hydroxyheptadecanoyl-[ACP] -> (2E)-heptadecenoyl-[ACP] + H2O in the cytosol. HMR_2256 (EC 2.3.1.85), encoded by FASN.
- (2E)-heptadecenoyl-[ACP] + H+ + NADPH -> heptadecanoyl-[ACP] + NADP+ in the cytosol. HMR_2257 (EC 2.3.1.85), encoded by FASN.

Subsystem: Fatty acid biosynthesis (odd-chain)